Path2Models BMID000000142142: Glycerolipid metabolism
Organism: Polaribacter sp. MED152
5 reactions and 4 genes.
The model assigns no subsystems; reactions are grouped by the KEGG pathway of their KEGG reaction, so a group may be only a fragment of its pathway. Arrows are two-way because the pipeline did not curate directions.

1. ATP:glycerol 3-phosphotransferase, EC 2.7.1.30
   H(+) + sn-glycerol 3-phosphate(2-) + ADP <-> ATP + alditol  (intracellular)
   Genes: MED152_08680
   KEGG R00847

2. sn-glycerol-3-phosphate phosphohydrolase, EC 3.1.3.21
   H2O + sn-glycerol 3-phosphate(2-) <-> alditol + phosphate  (intracellular)
   Genes: MED152_08680
   KEGG R00841

3. acyl-CoA:1-acyl-sn-glycerol-3-phosphate 2-O-acyltransferase, EC 2.3.1.51
   a 1,2-diacylglycerol-3-phosphate + CoA <-> 1-acyl-sn-glycerol 3-phosphate + acyl-CoA  (intracellular)
   Genes: MED152_09400 or MED152_10475
   KEGG R02241

4. ATP:1,2-diacylglycerol 3-phosphotransferase, EC 2.7.1.107
   H(+) + a 1,2-diacylglycerol-3-phosphate + ADP <-> ATP + 1,2-diacyl-sn-glycerol  (intracellular)
   Genes: MED152_01905
   KEGG R02240

5. 1,2-diacyl-sn-glycerol 3-phosphate phosphohydrolase, EC 3.1.3.4, 3.1.3.81
   1,2-diacyl-sn-glycerol + phosphate <-> a 1,2-diacylglycerol-3-phosphate + H2O  (intracellular)
   Genes: MED152_01905
   KEGG R02239